Lipopolysaccharide biosynthesis in Desulfovibrio litoralis DSM 11393

Class: Bacterial outer membrane biogenesis. Proteins placed by automatic annotation (unreviewed entries).

Member: 3-deoxy-8-phosphooctulonate synthase (EC 2.5.1.55). Genes: kdsA (SAMN02745728_00873, A0A1M7SF68)
  D-arabinose 5-phosphate + phosphoenolpyruvate + H2O = 3-deoxy-alpha-D-manno-2-octulosonate-8-phosphate + phosphate [RHEA:14053]
